# Hormone signaling - Pseudomyrmex gracilis (graceful twig ant)
KEGG pathway pgc04081
Organism: Pseudomyrmex gracilis (graceful twig ant) (Eukaryotes > Animals > Insects > Hymenoptera)
Projected from a reference pathway through KEGG orthologs, so not all of it need apply to this organism.
Class: Environmental Information Processing > Signaling molecules and interaction

Interactions and regulation (reference wiring, genes placed by orthology)
  Key: -> activation, -| inhibition, => induced expression, =| repressed expression, --- binding, -+- dissociation, ..> indirect effect, -/- lost interaction, ... state change.
  Galphaq group (Galphaq, Gbeta13F, Gbeta5, Ggamma1, Ggamma30A) -> Plc21C/109854202 [PLCB]/109854718 [PLCB]
  Urodilatin -> 109857640 [NPR1]/109860905 [NPR1]
  109857640 [NPR1]/109860905 [NPR1] -> 3',5'-Cyclic GMP
  3',5'-Cyclic GMP -> for/109863725 [PRKG1]
  Crzr/AkhR -> Galphaq group; Galphas group (Galphas, Gbeta13F, Gbeta5, Ggamma1, Ggamma30A)
  Galphas group -> Adcy2 group (Adcy2, Ac3, Adcy8, Ac13E, 109857578 [ADCY5])
  Adcy2 group -> 3',5'-Cyclic AMP
  3',5'-Cyclic AMP -> Pka-C1/109854774 [PKA]
  Dh44-R1 -> Galphaq group; Galphai group (Galphai, Galphao, Gbeta13F, Gbeta5, Ggamma1, Ggamma30A); Galphas group
  Galphai group -| Adcy2 group
  109861417 [HCRTR2] -> Galphaq group; Galphas group
  Dopamine -> Dop1; Dop2R; the complex of Dop1 + Dop2R
  Dop2R -> Galphai group
  Dop1 -> Galphas group
  Dop1 -> Galphaq group
  Dop1 --- Dop2R
  Galphai group -> Nos
  109861454 [AVP] -> 109852878 [AVPR1A]
  109852878 [AVPR1A] -> Galphas group
  chico -> Pi3K92E/Pi3K21B
  hop -> Stat92E
  ETHR -> Galphas group; Galphaq group
  109854093 [CCKAR] -> Galphaq group; cta group (cta, Gbeta13F, Gbeta5, Ggamma1, Ggamma30A)
  cta group -> Rho1
  Mad -> Med
  Src64B -> Pi3K92E/Pi3K21B
  109853965 [PTH1R]/109859832 [PTH1R] -> Galphaq group; Galphas group

Genes
  Pi3K92E (109855345): phosphatidylinositol 4,5-bisphosphate 3-kinase catalytic subunit delta isoform [K00922; EC 2.7.1.153]
  Pi3K21B (109854747): phosphoinositide-3-kinase regulatory subunit alpha/beta/delta [K02649]
  Dop1 (109855038): dopamine receptor 1 isoform X1 [K04144]
  Dop2R (109854225): dopamine D2-like receptor [K04145]
  109854093: cholecystokinin receptor-like isoform X1 [K04194]
  109852878: vasopressin V1a receptor-like [K04226]
  109861417: orexin receptor type 2-like isoform X1 [K04239]
  Crzr (109855574): gonadotropin-releasing hormone receptor [K04280]
  AkhR (109863169): gonadotropin-releasing hormone II receptor isoform X1 [K04280]
  ETHR (109858085): growth hormone secretagogue receptor type 1 isoform X1 [K04284]
  109854774: cAMP-dependent protein kinase catalytic subunit-like [K04345; EC 2.7.11.11]
  Pka-C1 (109860915): cAMP-dependent protein kinase catalytic subunit [K04345; EC 2.7.11.11]
  cta (109863777): guanine nucleotide-binding protein subunit alpha homolog [K04346]
  Ggamma1 (109852907): guanine nucleotide-binding protein subunit gamma-1 [K04347]
  hop (109854546): tyrosine-protein kinase JAK2 [K04447; EC 2.7.10.2]
  Med (109853770): mothers against decapentaplegic homolog 4 [K04501]
  Rho1 (109856895): ras-like GTP-binding protein Rho1 isoform X1 [K04513]
  109860861: insulin [K04526]
  Galphao (109854118): guanine nucleotide-binding protein G(o) subunit alpha [K04534]
  Gbeta13F (109856275): guanine nucleotide-binding protein G(I)/G(S)/G(T) subunit beta-1 [K04536]
  Gbeta5 (109859031): guanine nucleotide-binding protein subunit beta-5 [K04539]
  Ggamma30A (109853102): guanine nucleotide-binding protein G(I)/G(S)/G(O) subunit gamma-13 [K04547]
  Dh44-R1 (109859695): diuretic hormone receptor-like isoform X1 [K04578]
  109853965: vasoactive intestinal polypeptide receptor 2-like isoform X1 [K04585]
  109859832: secretin receptor-like [K04585]
  Galphai (109852600): guanine nucleotide-binding protein G(i) subunit alpha [K04630]
  Galphas (109860532): guanine nucleotide-binding protein G(s) subunit alpha [K04632]
  Galphaq (109852784): guanine nucleotide-binding protein G(q) subunit alpha isoform X1 [K04634]
  sax (109861473): activin receptor type-1-like [K04675; EC 2.7.11.30]
  Mad (109857564): mothers against decapentaplegic homolog 1 [K04676]
  109861454: neurophysin 1-like [K05242]
  Src64B (109856027): tyrosine-protein kinase Src64B isoform X1 [K05704; EC 2.7.10.2]
  109854202: 1-phosphatidylinositol 4,5-bisphosphate phosphodiesterase-like isoform X1 [K05858; EC 3.1.4.11]
  109854718: 1-phosphatidylinositol 4,5-bisphosphate phosphodiesterase-like [K05858; EC 3.1.4.11]
  Plc21C (109858398): 1-phosphatidylinositol 4,5-bisphosphate phosphodiesterase classes I and II isoform X1 [K05858; EC 3.1.4.11]
  AdipoR (109861682): adiponectin receptor [K07297]
  Lkb1 (109859397): serine/threonine-protein kinase STK11 isoform X1 [K07298; EC 2.7.11.1]
  for (109861390): cGMP-dependent protein kinase, isozyme 2 forms cD4/T1/T3A/T3B isoform X1 [K07376; EC 2.7.11.12]
  109863725: cGMP-dependent protein kinase, isozyme 1-like [K07376; EC 2.7.11.12]
  Adcy2 (109855918): adenylate cyclase type 2 isoform X1 [K08042; EC 4.6.1.1]
  Ac3 (109856042): adenylate cyclase type 3 [K08043; EC 4.6.1.1]
  109857578: adenylate cyclase type 6 isoform X1 [K08045; EC 4.6.1.1]
  Adcy8 (109856473): adenylate cyclase type 8-like isoform X1 [K08048; EC 4.6.1.1]
  Ac13E (109854881): adenylate cyclase type 9 [K08049; EC 4.6.1.1]
  kar (109860529): MFS transporter, MCT family, solute carrier family 16 (monocarboxylic acid transporters), member 10 [K08187]
  Stat92E (109854643): signal transducer and activator of transcription 5B [K11224]
  109857640: atrial natriuretic peptide receptor 1 isoform X1 [K12323; EC 4.6.1.2]
  109860905: atrial natriuretic peptide receptor 1 [K12323; EC 4.6.1.2]
  Nos (109856190): nitric oxide synthase, salivary gland [K13240; EC 1.14.13.39]
  tkv (109853566): bone morphogenetic protein receptor type-1B isoform X1 [K13578; EC 2.7.11.30]
  chico (109861371): insulin receptor substrate 1 [K16172]
